Retinol metabolism in Glareola pratincola

Class: Cofactor metabolism. Proteins placed by automatic annotation (unreviewed entries).

Member: NADP-retinol dehydrogenase (EC 1.1.1.300). Genes: Rdh10 (GLAPRA_R09337, A0A7L4M676)
  all-trans-retinol + NADP(+) = all-trans-retinal + NADPH + H(+) [RHEA:25033]
